A KEGG organism pathway
Organism: Parastagonospora nodorum (Eukaryotes > Fungi > Ascomycetes > Dothideomycetes)
The steps and any description are KEGG's general ones. This genome's genes are matched to them by orthology.

Reaction sequence 1:
Step 1: Nitrate => Nitrite. Nitrite + NAD+ + H2O <=> Nitrate + NADH + H+ (R00794, EC 1.7.1.1, 1.7.1.2). Catalysed by nitrate reductase (NAD(P)H): SNOG_06022, SNOG_02336. Alternatively: Nitrite + NADP+ + H2O <=> Nitrate + NADPH + H+ (R00796, EC 1.7.1.2, 1.7.1.3). Catalysed by nitrate reductase (NAD(P)H): SNOG_06022, SNOG_02336.
Step 2: Nitrite => Ammonia. Ammonia + 3 NAD+ + 2 H2O <=> Nitrite + 3 NADH + 3 H+ (R00787, EC 1.7.1.4). Catalysed by nitrite reductase (NAD(P)H): SNOG_06023. Alternatively: Ammonia + 3 NADP+ + 2 H2O <=> Nitrite + 3 NADPH + 3 H+ (R00789, EC 1.7.1.4). Catalysed by nitrite reductase (NAD(P)H): SNOG_06023.

Further reactions:
  Ammonia => L-Glutamine. ATP + L-Glutamate + Ammonia <=> ADP + Orthophosphate + L-Glutamine (R00253, EC 6.3.1.2). Catalysed by glutamine synthetase: SNOG_07840, SNOG_14379.
  L-Glutamate <=> Ammonia. L-Glutamate + NAD+ + H2O <=> 2-Oxoglutarate + Ammonia + NADH + H+ (R00243, EC 1.4.1.2). Catalysed by glutamate dehydrogenase: SNOG_09723.
  CO2 => HCO3-. HCO3- + H+ <=> CO2 + H2O (R10092, EC 4.2.1.1). Catalysed by carbonic anhydrase: SNOG_11833, SNOG_06670, SNOG_15357; carbonic anhydrase: SNOG_02237.
  HCO3- + Cyanate => Carbamate. Cyanate + H+ + HCO3- <=> CO2 + Carbamate (R03546, EC 4.2.1.104). Catalysed by cyanate lyase: SNOG_10782.
  2-Nitropropane => Nitrite. Ethylnitronate + Oxygen + Reduced FMN <=> Acetaldehyde + Nitrite + FMN + H2O (R00025, EC 1.13.12.16). Catalysed by nitronate monooxygenase: SNOG_14477, SNOG_03020, SNOG_03703.
  Formamide => Ammonia + Formate. Formamide + H2O <=> Formate + Ammonia (R00524, EC 3.5.1.49). Catalysed by formamidase: SNOG_02699.
  Nitrile => Ammonia. Nitrile + 2 H2O <=> Carboxylate + Ammonia (R00540, EC 3.5.5.1). Catalysed by nitrilase: SNOG_02380, SNOG_04183, SNOG_10152, SNOG_06401.
  Nitroalkane => Nitrite. Nitroalkane + H2O + Oxygen <=> Aldehyde + Nitrite + Hydrogen peroxide (R10388, EC 1.7.3.1). Catalysed by nitroalkane oxidase: SNOG_15928 (SNOG_15929).
  Nitroalkane => Nitrite. Nitroalkane + H2O + Oxygen <=> Ketone + Nitrite + Hydrogen peroxide (R10389, EC 1.7.3.1). Catalysed by nitroalkane oxidase: SNOG_15928.

Other genes on the map:
  SNOG_13005: hypothetical protein [K02575]

The pathway described above: Nitrogen metabolism - Parastagonospora nodorum
KEGG pathway pno00910
Class: Metabolism > Energy metabolism

Modules complete in this genome:
  Assimilatory nitrate reduction, nitrate => ammonia (M00531)
